Organism: Eutrema salsugineum
Source: PlantRegMap (part 2 of 2)
Method: promoter scan with the factor's binding motif, no further support

Genes with the motif in their promoter, continued:
Thhalv10013286m.g, Thhalv10016979m.g, Thhalv10017858m.g, Thhalv10006926m.g, Thhalv10009040m.g, Thhalv10012936m.g, Thhalv10012458m.g, Thhalv10027968m.g, Thhalv10020432m.g, Thhalv10005414m.g, Thhalv10015443m.g, Thhalv10020194m.g, Thhalv10019758m.g, Thhalv10013043m.g, Thhalv10021528m.g, Thhalv10015607m.g, Thhalv10020884m.g, Thhalv10016165m.g, Thhalv10011063m.g, Thhalv10017517m.g, Thhalv10016170m.g, Thhalv10003574m.g, Thhalv10019744m.g, Thhalv10023739m.g, Thhalv10015831m.g,
Thhalv10008996m.g, Thhalv10025014m.g, Thhalv10023503m.g, Thhalv10005232m.g, Thhalv10023578m.g, Thhalv10004996m.g, Thhalv10022983m.g, Thhalv10010334m.g, Thhalv10015474m.g, Thhalv10006755m.g, Thhalv10023617m.g, Thhalv10029243m.g, Thhalv10004594m.g, Thhalv10013913m.g, Thhalv10028232m.g, Thhalv10006607m.g, Thhalv10014658m.g, Thhalv10018594m.g, Thhalv10005128m.g, Thhalv10004896m.g, Thhalv10022936m.g, Thhalv10013844m.g, Thhalv10019766m.g, Thhalv10013896m.g, Thhalv10008811m.g,
Thhalv10010316m.g, Thhalv10005314m.g, Thhalv10015955m.g, Thhalv10006707m.g, Thhalv10013345m.g, Thhalv10004578m.g, Thhalv10020178m.g, Thhalv10013057m.g, Thhalv10019972m.g, Thhalv10020515m.g, Thhalv10019207m.g, Thhalv10001056m.g, Thhalv10004967m.g, Thhalv10023144m.g, Thhalv10019800m.g, Thhalv10018400m.g, Thhalv10025973m.g, Thhalv10028824m.g, Thhalv10007370m.g, Thhalv10005111m.g, Thhalv10021526m.g, Thhalv10002727m.g, Thhalv10010407m.g, Thhalv10022507m.g, Thhalv10003264m.g,
Thhalv10025441m.g, Thhalv10016382m.g, Thhalv10008358m.g, Thhalv10020042m.g, Thhalv10012821m.g, Thhalv10022011m.g, Thhalv10018005m.g, Thhalv10005817m.g, Thhalv10002972m.g, Thhalv10026209m.g, Thhalv10025236m.g, Thhalv10018638m.g, Thhalv10027282m.g, Thhalv10004734m.g, Thhalv10001567m.g, Thhalv10011142m.g, Thhalv10023530m.g, Thhalv10012619m.g, Thhalv10012693m.g, Thhalv10008503m.g, Thhalv10024511m.g, Thhalv10021370m.g, Thhalv10029356m.g, Thhalv10005381m.g, Thhalv10016143m.g,
Thhalv10013221m.g, Thhalv10001908m.g, Thhalv10016585m.g, Thhalv10002935m.g, Thhalv10029433m.g, Thhalv10013042m.g, Thhalv10014742m.g, Thhalv10009653m.g, Thhalv10018032m.g, Thhalv10008288m.g, Thhalv10021724m.g, Thhalv10013614m.g, Thhalv10015440m.g, Thhalv10011193m.g, Thhalv10023872m.g, Thhalv10010633m.g, Thhalv10016288m.g, Thhalv10004316m.g, Thhalv10025585m.g, Thhalv10017168m.g, Thhalv10009582m.g, Thhalv10016313m.g, Thhalv10021249m.g, Thhalv10019925m.g, Thhalv10018657m.g,
Thhalv10012459m.g, Thhalv10002032m.g, Thhalv10007265m.g, Thhalv10016040m.g, Thhalv10023241m.g, Thhalv10026616m.g, Thhalv10003380m.g, Thhalv10003096m.g, Thhalv10009427m.g, Thhalv10012126m.g, Thhalv10001148m.g, Thhalv10028629m.g, Thhalv10023232m.g, Thhalv10018735m.g, Thhalv10014956m.g, Thhalv10015734m.g, Thhalv10000009m.g, Thhalv10016146m.g, Thhalv10000243m.g, Thhalv10004860m.g, Thhalv10011658m.g, Thhalv10021133m.g, Thhalv10005436m.g, Thhalv10013044m.g, Thhalv10009781m.g,
Thhalv10021416m.g, Thhalv10010264m.g, Thhalv10021895m.g, Thhalv10018589m.g, Thhalv10021034m.g, Thhalv10004243m.g, Thhalv10022519m.g, Thhalv10009459m.g, Thhalv10012501m.g, Thhalv10003147m.g, Thhalv10029435m.g, Thhalv10011581m.g, Thhalv10026823m.g, Thhalv10007947m.g, Thhalv10024654m.g, Thhalv10004776m.g, Thhalv10016593m.g, Thhalv10020551m.g, Thhalv10016835m.g, Thhalv10028568m.g, Thhalv10024229m.g, Thhalv10016728m.g, Thhalv10021328m.g, Thhalv10029523m.g, Thhalv10022926m.g,
Thhalv10009283m.g, Thhalv10017145m.g, Thhalv10022356m.g, Thhalv10009241m.g, Thhalv10004878m.g, Thhalv10006716m.g, Thhalv10028706m.g, Thhalv10005513m.g, Thhalv10006443m.g, Thhalv10025730m.g, Thhalv10013890m.g, Thhalv10002583m.g, Thhalv10019076m.g, Thhalv10008271m.g, Thhalv10020531m.g, Thhalv10006200m.g, Thhalv10018002m.g, Thhalv10021506m.g, Thhalv10005781m.g, Thhalv10004058m.g, Thhalv10009231m.g, Thhalv10017080m.g, Thhalv10019378m.g, Thhalv10024667m.g, Thhalv10022953m.g,
Thhalv10019782m.g, Thhalv10006555m.g, Thhalv10001194m.g, Thhalv10007062m.g, Thhalv10010198m.g, Thhalv10029469m.g, Thhalv10013809m.g, Thhalv10014633m.g, Thhalv10029203m.g, Thhalv10017142m.g, Thhalv10028504m.g, Thhalv10026189m.g, Thhalv10021612m.g, Thhalv10014951m.g, Thhalv10019321m.g, Thhalv10019964m.g, Thhalv10027217m.g, Thhalv10005073m.g, Thhalv10026170m.g, Thhalv10019518m.g, Thhalv10026372m.g, Thhalv10022929m.g, Thhalv10005766m.g, Thhalv10016384m.g, Thhalv10025761m.g,
Thhalv10021347m.g, Thhalv10016945m.g, Thhalv10002341m.g, Thhalv10029430m.g, Thhalv10004232m.g, Thhalv10010446m.g, Thhalv10018021m.g, Thhalv10007275m.g, Thhalv10014920m.g, Thhalv10028469m.g, Thhalv10016701m.g, Thhalv10017269m.g, Thhalv10009797m.g, Thhalv10013510m.g, Thhalv10023922m.g, Thhalv10001240m.g, Thhalv10011108m.g, Thhalv10009430m.g, Thhalv10009276m.g, Thhalv10018217m.g, Thhalv10000998m.g, Thhalv10020690m.g, Thhalv10007420m.g, Thhalv10018875m.g, Thhalv10013082m.g,
Thhalv10018538m.g, Thhalv10026689m.g, Thhalv10025802m.g, Thhalv10017838m.g, Thhalv10027045m.g, Thhalv10010270m.g, Thhalv10018009m.g, Thhalv10017851m.g, Thhalv10022879m.g, Thhalv10009170m.g, Thhalv10021061m.g, Thhalv10025847m.g, Thhalv10022750m.g, Thhalv10025442m.g, Thhalv10021531m.g, Thhalv10017789m.g, Thhalv10003831m.g, Thhalv10022004m.g, Thhalv10009812m.g, Thhalv10020294m.g, Thhalv10012909m.g, Thhalv10017924m.g, Thhalv10016021m.g, Thhalv10009186m.g, Thhalv10002256m.g,
Thhalv10002204m.g, Thhalv10006369m.g, Thhalv10025801m.g, Thhalv10004233m.g, Thhalv10001629m.g, Thhalv10009489m.g, Thhalv10014284m.g, Thhalv10001024m.g, Thhalv10004922m.g, Thhalv10027407m.g, Thhalv10011932m.g, Thhalv10026215m.g, Thhalv10006509m.g, Thhalv10010222m.g, Thhalv10006046m.g, Thhalv10008423m.g, Thhalv10028887m.g, Thhalv10011431m.g, Thhalv10027661m.g, Thhalv10004705m.g, Thhalv10017620m.g, Thhalv10018201m.g, Thhalv10009676m.g, Thhalv10001701m.g, Thhalv10011562m.g,
Thhalv10014059m.g, Thhalv10000054m.g, Thhalv10006420m.g, Thhalv10023680m.g, Thhalv10008314m.g, Thhalv10012846m.g, Thhalv10003868m.g, Thhalv10003313m.g, Thhalv10005086m.g, Thhalv10026527m.g, Thhalv10003293m.g, Thhalv10000178m.g, Thhalv10000645m.g, Thhalv10027910m.g, Thhalv10017133m.g, Thhalv10023590m.g, Thhalv10005771m.g, Thhalv10023407m.g, Thhalv10003395m.g, Thhalv10014259m.g, Thhalv10027097m.g, Thhalv10001739m.g, Thhalv10006175m.g, Thhalv10013126m.g, Thhalv10001760m.g,
Thhalv10010452m.g, Thhalv10017471m.g, Thhalv10022775m.g, Thhalv10002038m.g, Thhalv10023863m.g, Thhalv10018398m.g, Thhalv10026742m.g, Thhalv10012866m.g, Thhalv10022653m.g, Thhalv10025402m.g, Thhalv10003956m.g, Thhalv10020382m.g, Thhalv10015099m.g, Thhalv10006913m.g, Thhalv10002581m.g, Thhalv10018275m.g, Thhalv10024212m.g, Thhalv10026796m.g, Thhalv10025598m.g, Thhalv10010905m.g, Thhalv10001288m.g, Thhalv10005124m.g, Thhalv10025322m.g, Thhalv10028197m.g, Thhalv10020419m.g,
Thhalv10006824m.g, Thhalv10025242m.g, Thhalv10025203m.g, Thhalv10024519m.g, Thhalv10007804m.g, Thhalv10023773m.g, Thhalv10025349m.g, Thhalv10006997m.g, Thhalv10011869m.g, Thhalv10008899m.g, Thhalv10024048m.g, Thhalv10006635m.g, Thhalv10002426m.g, Thhalv10020006m.g, Thhalv10029363m.g, Thhalv10012180m.g, Thhalv10020604m.g, Thhalv10021916m.g, Thhalv10001971m.g, Thhalv10002347m.g, Thhalv10002540m.g, Thhalv10026999m.g, Thhalv10025157m.g, Thhalv10024350m.g, Thhalv10009350m.g,
Thhalv10014202m.g, Thhalv10025666m.g, Thhalv10021654m.g, Thhalv10019875m.g, Thhalv10012425m.g, Thhalv10024491m.g, Thhalv10024765m.g, Thhalv10021546m.g, Thhalv10010410m.g, Thhalv10007256m.g, Thhalv10019627m.g, Thhalv10006398m.g, Thhalv10020220m.g, Thhalv10015731m.g, Thhalv10011600m.g, Thhalv10015766m.g, Thhalv10000703m.g, Thhalv10027195m.g, Thhalv10009600m.g, Thhalv10013378m.g, Thhalv10024529m.g, Thhalv10020258m.g, Thhalv10028811m.g, Thhalv10011566m.g, Thhalv10023669m.g,
Thhalv10002229m.g, Thhalv10021450m.g, Thhalv10012681m.g, Thhalv10001766m.g, Thhalv10014461m.g, Thhalv10011528m.g, Thhalv10004353m.g, Thhalv10015787m.g, Thhalv10004430m.g, Thhalv10016891m.g, Thhalv10011250m.g, Thhalv10007221m.g, Thhalv10016734m.g, Thhalv10020055m.g, Thhalv10004438m.g, Thhalv10016531m.g, Thhalv10017060m.g, Thhalv10026241m.g, Thhalv10012151m.g, Thhalv10008299m.g, Thhalv10017965m.g, Thhalv10003051m.g, Thhalv10001050m.g, Thhalv10025663m.g, Thhalv10014037m.g,
Thhalv10005643m.g, Thhalv10014976m.g, Thhalv10015750m.g, Thhalv10011931m.g, Thhalv10002800m.g, Thhalv10024076m.g, Thhalv10006739m.g, Thhalv10024384m.g, Thhalv10026135m.g, Thhalv10020213m.g, Thhalv10006308m.g, Thhalv10015228m.g, Thhalv10003912m.g, Thhalv10001317m.g, Thhalv10024858m.g, Thhalv10027356m.g, Thhalv10006296m.g, Thhalv10023665m.g, Thhalv10011949m.g, Thhalv10027334m.g, Thhalv10016452m.g, Thhalv10004212m.g, Thhalv10010132m.g, Thhalv10020428m.g, Thhalv10014200m.g,
Thhalv10008485m.g, Thhalv10018213m.g, Thhalv10008235m.g, Thhalv10019331m.g, Thhalv10018059m.g, Thhalv10020795m.g, Thhalv10027413m.g, Thhalv10016085m.g, Thhalv10021481m.g, Thhalv10007126m.g, Thhalv10021977m.g, Thhalv10008706m.g, Thhalv10021465m.g, Thhalv10021083m.g, Thhalv10005178m.g, Thhalv10007479m.g, Thhalv10025304m.g, Thhalv10015717m.g, Thhalv10019119m.g, Thhalv10008330m.g, Thhalv10013659m.g, Thhalv10016726m.g, Thhalv10002898m.g, Thhalv10019384m.g, Thhalv10020480m.g,
Thhalv10011351m.g, Thhalv10019053m.g, Thhalv10016275m.g, Thhalv10028104m.g, Thhalv10005101m.g, Thhalv10025120m.g, Thhalv10018361m.g, Thhalv10029375m.g, Thhalv10006587m.g, Thhalv10001418m.g, Thhalv10022579m.g, Thhalv10011463m.g, Thhalv10010038m.g, Thhalv10011976m.g, Thhalv10020557m.g, Thhalv10012579m.g, Thhalv10024922m.g, Thhalv10002981m.g, Thhalv10015707m.g, Thhalv10000790m.g, Thhalv10017952m.g, Thhalv10017500m.g, Thhalv10006026m.g, Thhalv10005481m.g, Thhalv10027434m.g,
Thhalv10021437m.g, Thhalv10019900m.g, Thhalv10010215m.g, Thhalv10003924m.g, Thhalv10029452m.g, Thhalv10017140m.g, Thhalv10009347m.g, Thhalv10024624m.g, Thhalv10008305m.g, Thhalv10022723m.g, Thhalv10009008m.g, Thhalv10011721m.g, Thhalv10002993m.g, Thhalv10007834m.g, Thhalv10028829m.g, Thhalv10000245m.g, Thhalv10007841m.g, Thhalv10013631m.g, Thhalv10009119m.g, Thhalv10004960m.g, Thhalv10006486m.g, Thhalv10002878m.g, Thhalv10027938m.g, Thhalv10023288m.g, Thhalv10028640m.g,
Thhalv10014376m.g, Thhalv10018218m.g, Thhalv10000668m.g, Thhalv10014532m.g, Thhalv10022756m.g, Thhalv10012600m.g, Thhalv10022311m.g, Thhalv10025657m.g, Thhalv10026535m.g, Thhalv10002863m.g, Thhalv10012646m.g, Thhalv10019137m.g, Thhalv10012759m.g, Thhalv10003875m.g, Thhalv10006247m.g, Thhalv10013982m.g, Thhalv10022182m.g, Thhalv10021218m.g, Thhalv10027087m.g, Thhalv10007623m.g, Thhalv10022768m.g, Thhalv10012553m.g, Thhalv10007208m.g, Thhalv10017093m.g, Thhalv10026304m.g,
Thhalv10004568m.g, Thhalv10026125m.g, Thhalv10017560m.g, Thhalv10009264m.g, Thhalv10020864m.g, Thhalv10006718m.g, Thhalv10000965m.g, Thhalv10014408m.g, Thhalv10023180m.g, Thhalv10027983m.g, Thhalv10012624m.g, Thhalv10020300m.g, Thhalv10019552m.g, Thhalv10011218m.g, Thhalv10003759m.g, Thhalv10018571m.g, Thhalv10023300m.g, Thhalv10025383m.g, Thhalv10024914m.g, Thhalv10000756m.g, Thhalv10011730m.g, Thhalv10014129m.g, Thhalv10015183m.g, Thhalv10029048m.g, Thhalv10019818m.g,
Thhalv10006022m.g, Thhalv10023010m.g, Thhalv10000336m.g, Thhalv10004730m.g, Thhalv10029024m.g, Thhalv10022561m.g, Thhalv10009016m.g, Thhalv10017759m.g, Thhalv10024708m.g, Thhalv10027490m.g, Thhalv10009304m.g, Thhalv10009526m.g, Thhalv10005480m.g, Thhalv10009104m.g, Thhalv10003885m.g, Thhalv10020101m.g, Thhalv10014226m.g, Thhalv10010256m.g, Thhalv10025430m.g, Thhalv10005950m.g, Thhalv10009668m.g, Thhalv10013666m.g, Thhalv10027254m.g, Thhalv10019221m.g, Thhalv10009538m.g,
Thhalv10002769m.g, Thhalv10007985m.g, Thhalv10016977m.g, Thhalv10017626m.g, Thhalv10016048m.g, Thhalv10016949m.g, Thhalv10022123m.g, Thhalv10010730m.g, Thhalv10013681m.g, Thhalv10014631m.g, Thhalv10002366m.g, Thhalv10023428m.g, Thhalv10027894m.g, Thhalv10017226m.g, Thhalv10007626m.g, Thhalv10028726m.g, Thhalv10017403m.g, Thhalv10010340m.g, Thhalv10026160m.g, Thhalv10009792m.g, Thhalv10011420m.g, Thhalv10007014m.g, Thhalv10005988m.g, Thhalv10021533m.g, Thhalv10027443m.g,
Thhalv10019722m.g, Thhalv10024567m.g, Thhalv10011014m.g, Thhalv10008752m.g, Thhalv10021780m.g, Thhalv10007975m.g, Thhalv10008542m.g, Thhalv10013252m.g, Thhalv10003684m.g, Thhalv10022725m.g, Thhalv10020609m.g, Thhalv10020993m.g, Thhalv10022196m.g, Thhalv10023971m.g, Thhalv10015134m.g, Thhalv10021230m.g, Thhalv10012651m.g, Thhalv10002258m.g, Thhalv10005158m.g, Thhalv10005830m.g, Thhalv10022749m.g, Thhalv10023224m.g, Thhalv10007854m.g, Thhalv10018727m.g, Thhalv10004489m.g,
Thhalv10029188m.g, Thhalv10019089m.g, Thhalv10002741m.g, Thhalv10017097m.g, Thhalv10023793m.g, Thhalv10009190m.g, Thhalv10024125m.g, Thhalv10006011m.g, Thhalv10029152m.g, Thhalv10008701m.g, Thhalv10014121m.g, Thhalv10019427m.g, Thhalv10022005m.g, Thhalv10015149m.g, Thhalv10025710m.g, Thhalv10018147m.g, Thhalv10021898m.g, Thhalv10010948m.g, Thhalv10011750m.g, Thhalv10016709m.g, Thhalv10027489m.g, Thhalv10009644m.g, Thhalv10015751m.g, Thhalv10016089m.g, Thhalv10026627m.g,
Thhalv10027532m.g, Thhalv10003206m.g, Thhalv10020145m.g, Thhalv10014792m.g, Thhalv10019428m.g, Thhalv10014484m.g, Thhalv10019870m.g, Thhalv10029132m.g, Thhalv10010127m.g, Thhalv10014802m.g, Thhalv10011488m.g, Thhalv10025993m.g, Thhalv10019786m.g, Thhalv10021536m.g, Thhalv10005861m.g, Thhalv10003280m.g, Thhalv10007440m.g, Thhalv10012527m.g, Thhalv10012253m.g, Thhalv10029353m.g, Thhalv10025877m.g, Thhalv10021603m.g, Thhalv10012637m.g, Thhalv10019763m.g, Thhalv10002593m.g,
Thhalv10018240m.g, Thhalv10013997m.g, Thhalv10029451m.g, Thhalv10005458m.g, Thhalv10013431m.g, Thhalv10010357m.g, Thhalv10002756m.g, Thhalv10004329m.g, Thhalv10004312m.g, Thhalv10008002m.g, Thhalv10001722m.g, Thhalv10000136m.g, Thhalv10006050m.g, Thhalv10015056m.g, Thhalv10027293m.g, Thhalv10028882m.g, Thhalv10000509m.g, Thhalv10015066m.g, Thhalv10008789m.g, Thhalv10025527m.g, Thhalv10004041m.g, Thhalv10029133m.g, Thhalv10005136m.g, Thhalv10026694m.g, Thhalv10006173m.g,
Thhalv10023847m.g, Thhalv10005913m.g, Thhalv10019576m.g, Thhalv10007115m.g, Thhalv10007441m.g, Thhalv10000020m.g, Thhalv10026027m.g, Thhalv10023533m.g, Thhalv10015483m.g, Thhalv10005820m.g, Thhalv10009735m.g, Thhalv10026778m.g, Thhalv10009201m.g, Thhalv10021779m.g, Thhalv10014052m.g, Thhalv10020903m.g, Thhalv10012714m.g, Thhalv10021830m.g, Thhalv10022884m.g, Thhalv10013632m.g, Thhalv10003869m.g, Thhalv10018691m.g, Thhalv10009740m.g, Thhalv10019488m.g, Thhalv10000622m.g,
Thhalv10017673m.g, Thhalv10021569m.g, Thhalv10008722m.g, Thhalv10026550m.g, Thhalv10019839m.g, Thhalv10014724m.g, Thhalv10019985m.g, Thhalv10026700m.g, Thhalv10025269m.g, Thhalv10013929m.g, Thhalv10001164m.g, Thhalv10023609m.g, Thhalv10010050m.g, Thhalv10008716m.g, Thhalv10014224m.g, Thhalv10020998m.g, Thhalv10011430m.g, Thhalv10010745m.g, Thhalv10007315m.g, Thhalv10027469m.g, Thhalv10013595m.g, Thhalv10014646m.g, Thhalv10019329m.g, Thhalv10010381m.g, Thhalv10021238m.g,
Thhalv10026896m.g, Thhalv10028049m.g, Thhalv10001946m.g, Thhalv10000455m.g, Thhalv10022779m.g, Thhalv10001782m.g, Thhalv10018451m.g, Thhalv10027241m.g, Thhalv10020655m.g, Thhalv10028562m.g, Thhalv10004280m.g, Thhalv10007648m.g, Thhalv10018304m.g, Thhalv10009734m.g, Thhalv10023443m.g, Thhalv10001903m.g, Thhalv10001491m.g, Thhalv10013211m.g, Thhalv10028031m.g, Thhalv10004915m.g, Thhalv10012728m.g, Thhalv10014323m.g, Thhalv10014767m.g, Thhalv10000795m.g, Thhalv10000095m.g,
Thhalv10006148m.g, Thhalv10021414m.g, Thhalv10005189m.g, Thhalv10003050m.g, Thhalv10013091m.g, Thhalv10016749m.g, Thhalv10008463m.g, Thhalv10011357m.g, Thhalv10019255m.g, Thhalv10003055m.g, Thhalv10018152m.g, Thhalv10006629m.g, Thhalv10007569m.g, Thhalv10020867m.g, Thhalv10013918m.g, Thhalv10000167m.g, Thhalv10023566m.g, Thhalv10005638m.g, Thhalv10027112m.g, Thhalv10008028m.g, Thhalv10025351m.g, Thhalv10006957m.g, Thhalv10020279m.g, Thhalv10018766m.g, Thhalv10026828m.g,
Thhalv10001033m.g, Thhalv10001099m.g, Thhalv10015606m.g, Thhalv10028916m.g, Thhalv10024691m.g, Thhalv10007871m.g, Thhalv10000051m.g, Thhalv10029123m.g, Thhalv10018037m.g, Thhalv10003873m.g, Thhalv10007756m.g, Thhalv10013920m.g, Thhalv10005229m.g, Thhalv10000904m.g, Thhalv10012985m.g, Thhalv10017494m.g, Thhalv10008887m.g, Thhalv10019134m.g, Thhalv10008732m.g, Thhalv10020782m.g, Thhalv10010902m.g, Thhalv10026064m.g, Thhalv10020644m.g, Thhalv10029163m.g, Thhalv10018975m.g,
Thhalv10015212m.g, Thhalv10013892m.g, Thhalv10014720m.g, Thhalv10002143m.g, Thhalv10026665m.g, Thhalv10020297m.g, Thhalv10006749m.g, Thhalv10024843m.g, Thhalv10003516m.g, Thhalv10000066m.g, Thhalv10011685m.g, Thhalv10013500m.g, Thhalv10024513m.g, Thhalv10003775m.g, Thhalv10002148m.g, Thhalv10020065m.g, Thhalv10007803m.g, Thhalv10007628m.g, Thhalv10027911m.g, Thhalv10003311m.g, Thhalv10018686m.g, Thhalv10021959m.g, Thhalv10027030m.g, Thhalv10026548m.g, Thhalv10007012m.g,
Thhalv10028888m.g, Thhalv10013080m.g, Thhalv10019554m.g, Thhalv10018442m.g, Thhalv10015764m.g, Thhalv10020062m.g, Thhalv10005132m.g, Thhalv10026212m.g, Thhalv10028583m.g, Thhalv10005212m.g, Thhalv10028770m.g, Thhalv10019898m.g, Thhalv10028861m.g, Thhalv10011548m.g, Thhalv10015357m.g, Thhalv10020969m.g, Thhalv10005909m.g, Thhalv10017867m.g, Thhalv10015746m.g, Thhalv10001042m.g, Thhalv10016559m.g, Thhalv10028440m.g, Thhalv10018947m.g, Thhalv10028032m.g, Thhalv10005714m.g,
Thhalv10017068m.g, Thhalv10020107m.g, Thhalv10022293m.g, Thhalv10011568m.g, Thhalv10027981m.g, Thhalv10025260m.g, Thhalv10022777m.g, Thhalv10000255m.g, Thhalv10024058m.g, Thhalv10003544m.g, Thhalv10001037m.g, Thhalv10028222m.g, Thhalv10024727m.g, Thhalv10022714m.g, Thhalv10028862m.g, Thhalv10015434m.g, Thhalv10014790m.g, Thhalv10016658m.g, Thhalv10025533m.g, Thhalv10009408m.g, Thhalv10006566m.g, Thhalv10015292m.g, Thhalv10013365m.g, Thhalv10026281m.g, Thhalv10006262m.g,
Thhalv10027929m.g, Thhalv10014876m.g, Thhalv10013730m.g, Thhalv10021085m.g, Thhalv10017040m.g, Thhalv10012684m.g, Thhalv10025779m.g, Thhalv10018438m.g, Thhalv10009453m.g, Thhalv10011575m.g, Thhalv10028830m.g, Thhalv10008705m.g, Thhalv10003910m.g, Thhalv10021728m.g, Thhalv10018549m.g, Thhalv10016242m.g, Thhalv10019795m.g, Thhalv10016198m.g, Thhalv10015466m.g, Thhalv10003343m.g, Thhalv10015334m.g, Thhalv10011172m.g, Thhalv10005986m.g, Thhalv10020974m.g, Thhalv10000333m.g,
Thhalv10021971m.g, Thhalv10011492m.g, Thhalv10022071m.g, Thhalv10008862m.g, Thhalv10019563m.g, Thhalv10016208m.g, Thhalv10022347m.g, Thhalv10016853m.g, Thhalv10011005m.g, Thhalv10021470m.g, Thhalv10008742m.g, Thhalv10024561m.g, Thhalv10011541m.g, Thhalv10004858m.g, Thhalv10018880m.g, Thhalv10011974m.g, Thhalv10006900m.g, Thhalv10025691m.g, Thhalv10005515m.g, Thhalv10000730m.g, Thhalv10026547m.g, Thhalv10006508m.g, Thhalv10003057m.g, Thhalv10024562m.g, Thhalv10005383m.g,
Thhalv10013869m.g, Thhalv10023289m.g, Thhalv10024343m.g, Thhalv10024142m.g, Thhalv10012493m.g, Thhalv10008362m.g, Thhalv10015051m.g, Thhalv10026499m.g, Thhalv10009647m.g, Thhalv10019108m.g, Thhalv10016130m.g, Thhalv10012814m.g, Thhalv10006880m.g, Thhalv10021679m.g

Regulon: Thhalv10010412m.g targets
